SRR22360817_bin.21 (ParkinsonLab/Chicken_microbiome): TCA cycle IV (2-oxoglutarate decarboxylase)
Organism: Candidatus Gallimonas intestinavium
4 reactions and 2 genes.

- H2O + Acetyl-CoA + Oxaloacetate -> H+ + CoA + Citrate in the cytosol. acetyl-CoA:oxaloacetate C-acetyltransferase (thioester-hydrolysing) (EC 2.3.3.3, 2.3.3.16, 2.3.3.1, 4.1.3.7), encoded by k141_98953_4097_2778.
- CO2 + Succinatesemialdehyde-thiamindiphosphateanion -> H+ + 2-Oxoglutarate + TPP in the cytosol. alpha-ketoglutarate decarboxylase (EC 4.1.1.71), encoded by k141_30204_3440_1860.
- H+ + 2-Oxoglutarate -> CO2 + 4-Oxobutanoate in the cytosol. 2-Oxoglutarate carboxy-lyase (EC 4.1.1.71), encoded by k141_30204_3440_1860.
- H+ + 2-Oxoglutarate + Isochorismate -> CO2 + Pyruvate + SHCHC in the cytosol. menaquinone biosynthesis protein-related (EC 4.1.1.71), encoded by k141_30204_3440_1860.

Genes: k141_30204_3440_1860, k141_98953_4097_2778